N(7)-methylguanine-tRNA biosynthesis in Niveibacterium umoris

Class: tRNA modification. Proteins placed by automatic annotation (unreviewed entries).

Member: tRNA (guanine(46)-N(7))-methyltransferase (EC 2.1.1.33). Genes: trmB (GGR36_002709, A0A840BL73)
  guanosine(46) in tRNA + S-adenosyl-L-methionine = N(7)-methylguanosine(46) in tRNA + S-adenosyl-L-homocysteine [RHEA:42708]
